plasmalogen biosynthesis in Chlorella ohadii
Subsystem of Chlorella Ohadii GEM (fayazsoleymani/c_ohadii_GEM), a genome-scale metabolic model of Chlorella ohadii. It holds 6 reactions and 5 genes.
The model file names no subsystems; reactions are grouped by the subsystem or pathway that their identifiers have in BiGG, VMH, KEGG or MetaCyc, so a group may be only a fragment of its pathway.

- Long-Chain-Acyl-CoAs [endoplasmicReticulum] + 2 H+ [endoplasmicReticulum] + 2 NADPH [endoplasmicReticulum] + 3.52573e-05 prot_KAI7842175.1 [0] => Long-chain-alcohols [endoplasmicReticulum] + 2 NADP+ [endoplasmicReticulum] + coenzyme A [endoplasmicReticulum]. fatty acyl reductase;alcohol-forming fatty acyl-CoA reductase;long-chain acyl-CoA reductase (EC 1.2.1.84), encoded by KAI7841576.1.
- phosphocholine [mitochondrion] + H+ [mitochondrion] + CTP [mitochondrion] + 6.14549e-05 prot_KAI7844650.1 [0] => CDP-choline [mitochondrion] + diphosphate [mitochondrion]. choline-phosphate cytidylyltransferase;cholinephosphate cytidylyltransferase;CTP:phosphocholine cytidylyltransferase (EC 2.7.7.15), encoded by KAI7842879.1. KEGG R01890.
- Long-Chain-Acyl-CoAs + glycerone phosphate => CPD-415 + coenzyme A in the endoplasmicReticulum. dihydroxyacetone phosphate acyltransferase;glycerone phosphate acyltransferase;glycerone-phosphate O-acyltransferase (EC 2.3.1.42), encoded by KAI7841576.1. KEGG R01013.
- H+ [mitochondrion] + CTP [mitochondrion] + O-phosphoethanolamine [mitochondrion] + 3.60256e-05 prot_KAI7845573.1 [0] => CDP-ethanolamine [mitochondrion] + diphosphate [mitochondrion]. CTP:ethanolaminephosphate cytidylyltransferase;ethanolamine-phosphate cytidylyltransferase (EC 2.7.7.14), encoded by KAI7838527.1. KEGG R02038.
- choline + ATP => H+ + ADP + phosphocholine in the cytoplasm. choline kinase (EC 2.7.1.32), encoded by KAI7844619.1 or KAI7845556.1. KEGG R01021.
- ATP [cytoplasm] + ethanolamine [cytoplasm] => pmet_ETHANOLAMINE-KINASE-RXN [0]. ethanolamine kinase (EC 2.7.1.82), encoded by KAI7844619.1 or KAI7845556.1. KEGG R01468.

Genes: KAI7841576.1, KAI7842879.1, KAI7838527.1, KAI7844619.1, KAI7845556.1